Organism: Quercus suber
Source: CorkoakCyc enzyme list, placed on PMN pathways by enzyme name (computationally predicted pathway/genome database)

Reaction steps:
1. β-carotene + dioxygen + 2 reduced ferredoxin [iron-sulfur] cluster + 2 H+ => β-cryptoxanthin + H2O + 2 oxidized ferredoxin [iron-sulfur] cluster (EC 1.14.99.-)
   enzyme: Beta-carotene 3-hydroxylase, encoded by LOC112002996, LOC112021635, LOC111994928, LOC112027157, LOC112028883, LOC111983909, LOC112011901, LOC112013516, LOC112040373
2. β-cryptoxanthin + dioxygen + 2 reduced ferredoxin [iron-sulfur] cluster + 2 H+ => zeaxanthin + H2O + 2 oxidized ferredoxin [iron-sulfur] cluster (EC 1.14.99.-)
   no enzyme is linked to this step in the database

Genes (9): LOC112002996, LOC112021635, LOC111994928, LOC112027157, LOC112028883, LOC111983909, LOC112011901, LOC112013516, LOC112040373

Pathway name: zeaxanthin biosynthesis

Identifier: PWY-5944
Pathway class: C40 Carotenoid Biosynthesis
Part of: superpathway of carotenoid biosynthesis in plants
Linked pathways: β-carotene -> β-carotene biosynthesis
Evidence in the reference record: computational

Summary (from the reference record of this pathway):
General information: Carotenoids with cyclic ends are integral constituents of plants, algae and cyanobacteria photosynthetic reaction centers. Animals, including humans, cannot synthesize carotenoids, although they are an essential source of retinoids and vitamin A. These isoprenoids pigments are lipid-soluble and are involved in a variety of functions including: protection against photooxidative stress through energy-dissipation of excess light absorbed by the antenna pigments; light-harvest for photosynthesis; the prominent lutein, as well as zeaxanthin, are involved in the reduction of cataract and macular degeneration; others are exploited as coloring agents in flowers and fruits to attract pollinators (and in industry as food colorant) and agents of seed dispersal; finally they are precursors for the plant growth hormone abscisic acid and vitamin A (for a succinct review of the applications of carotenoids, see [PMID 15012246]). Carotenoids are C40 isoprenoids which consist of eight isoprene units and can be divided in two major groups: carotene and xanthophylls. Carotenes are linear or cyclized hydrocarbons such as lycopene, α-carotene and β-carotene. Xanthophylls are oxygenated derivatives (epoxy, keto or hydroxyl groups) of carotenes; for example: lutein, zeaxanthin. The carotenoid composition varies from species to species; the concentration and composition of xanthophylls are affected by light intensity and the accumulation of specific carotenoids in fruit and flower chromoplasts is a highly, developmentally regulated process [PMID 12232210, 8485401]. Important carotenoids variations are observed during fruit ripening (for review, see [PMID 10205893]). Higher plant chloroplasts typically accumulate lutein, β-carotene, violaxanthin and neoxanthin in the thylakoid membrane-bound photosystems [PMID 1885603]. β-Carotene is generally found in the reaction center where it plays a critical photoprotective role by quenching triplet chlorophyll and singlet oxygen, and can undergo rapid degradation during photooxidation. Adjacent to the reaction centers, in the core complex proteins, β-carotene and lutein can be found [PMID 1885603, 8444169]. Finally, the surrounding antenna complexes contain xanthophylls (lutein, violaxanthin and neoxanthin) [PMID 1885603, 8444169]. In the chromoplasts of ripening fruits and flower petals, and in the chloroplasts of senescing leaves, the carotenoids are found in membranes or in oil bodies or other structures within the stroma. This pathway: Carotenes are oxygenated in various ways (hydroxylation, epoxydation, de-epoxidation) to form xanthophylls which comprise most of the carotenoid pigments in the thylakoid membranes. Hydroxylations play an important role in the oxygenation of carotenes and are catalyzed by hydroxylases acting specifically onto β or ε rings. It has been postulated that the regulation of ε-cyclase, possibly through control of gene expression, determines xanthophylls composition in leaves and other plant tissues, since its products (δ-carotene) is destined to the α-carotene branch [PMID 10205893]. Zeaxanthin is one of the most common carotenoid alcohols found in nature. It is the pigment that gives corn, saffron, and many other plants their characteristic color. Zeaxanthin breaks down to form picrocrocin and safranal, which are responsible for the taste and aroma of saffron.
